Pathway: Biosynthesis of unsaturated fatty acids - Planococcus shenhongbingii
KEGG pathway pshe01040
Organism: Planococcus shenhongbingii (Prokaryotes > Bacteria > Bacilli > Planococcus)
Derived from the reference map by orthology, which does not show that the pathway is active here.
Only part of this genome's gene assignments is listed here.
Class: Metabolism > Lipid metabolism

Reactions:
  Octadecanoyl-[acyl-carrier protein] => Oleoyl-[acyl-carrier protein]. Octadecanoyl-[acyl-carrier protein] + 2 Reduced ferredoxin + Oxygen + 2 H+ <=> Oleoyl-[acyl-carrier protein] + 2 Oxidized ferredoxin + 2 H2O (R03370, EC 1.14.19.2). Catalysed by acyl-[acyl-carrier protein] desaturase: QWY16_09515.
